# Sulfur relay system - Charadrius vociferus (killdeer)
KEGG pathway cvf04122
Organism: Charadrius vociferus (killdeer) (Eukaryotes > Animals > Birds > other Neoaves)
Derived from the reference map by orthology, which does not show that the pathway is active here.
Class: Genetic Information Processing > Folding, sorting and degradation

Interactions and regulation (reference wiring, genes placed by orthology):
- NFS1 activates MPST/104283696 [TST].
- MPST/104283696 [TST] activates MOCS3.
- NFS1 activates MOCS3.
- URM1 activates MOCS3.
- 104294572 [MOCS2B] binds MOCS3 and 104282604 [MOCS2A]/104294597 [MOCS2A].

Genes:
- NFS1 (104287597): cysteine desulfurase, mitochondrial [K04487; EC 2.8.1.7]
- MPST (104283651): 3-mercaptopyruvate sulfurtransferase [K01011; EC 2.8.1.1, 2.8.1.2]
- 104283696: thiosulfate sulfurtransferase-like [K01011; EC 2.8.1.1, 2.8.1.2]
- URM1 (104289169): ubiquitin-related modifier 1 [K12161]
- MOCS3 (104293936): adenylyltransferase and sulfurtransferase MOCS3 [K11996; EC 2.7.7.80, 2.8.1.11]
- CTU2 (104290878): cytoplasmic tRNA 2-thiolation protein 2 [K14169]
- 104282604: molybdopterin synthase sulfur carrier subunit-like [K21232]
- 104294597: molybdopterin synthase sulfur carrier subunit-like [K21232]
- 104294572: molybdopterin synthase catalytic subunit [K03635; EC 2.8.1.12]
